Organism: Sphaerisporangium siamense. Proteins placed by automatic annotation (unreviewed entries).

Sub-pathway: pyridoxine 5'-phosphate from D-erythrose 4-phosphate
Step 3 of 5: phosphoserine transaminase (EC 2.6.1.52). Genes: serC (BJ982_000047, A0A7W7D1C9)
  O-phospho-L-serine + 2-oxoglutarate = 3-phosphooxypyruvate + L-glutamate [RHEA:14329]
  4-(phosphooxy)-L-threonine + 2-oxoglutarate = (R)-3-hydroxy-2-oxo-4-phosphooxybutanoate + L-glutamate [RHEA:16573]

Pathway: pyridoxine 5'-phosphate biosynthesis (cofactor biosynthesis) in Sphaerisporangium siamense.
